Pathway: Pyrimidine metabolism - Trichogramma pretiosum
KEGG pathway tpre00240
Organism: Trichogramma pretiosum (Eukaryotes > Animals > Insects > Hymenoptera)
Derived from the reference map by orthology, which does not show that the pathway is active here.
Class: Metabolism > Nucleotide metabolism

Pyrimidine degradation, uracil => beta-alanine, thymine => 3-aminoisobutanoate (module M00046, complete in this genome)
1. Uracil <=> 5,6-Dihydrouracil. 5,6-Dihydrouracil + NADP+ <=> Uracil + NADPH + H+ (R00978, EC 1.3.1.2). Catalysed by dihydropyrimidine dehydrogenase (NADP+): su(r) (106651903).
2. 5,6-Dihydrouracil <=> 3-Ureidopropionate. 5,6-Dihydrouracil + H2O <=> 3-Ureidopropionate (R02269, EC 3.5.2.2). Catalysed by dihydropyrimidinase: CRMP (106653227).
3. 3-Ureidopropionate => beta-Alanine. 3-Ureidopropionate + H2O <=> beta-Alanine + CO2 + Ammonia (R00905, EC 3.5.1.6). Catalysed by beta-ureidopropionase: 106654550, 111693720, 106658764, 106654960.
4. New starting compound: Thymine <=> (R)-5,6-Dihydrothymine. (R)-5,6-Dihydrothymine + NADP+ <=> Thymine + NADPH + H+ (R01415, EC 1.3.1.2). Catalysed by dihydropyrimidine dehydrogenase (NADP+): su(r).
5. (R)-5,6-Dihydrothymine <=> (R)-3-Ureidoisobutyrate. (R)-5,6-Dihydrothymine + H2O <=> (R)-3-Ureidoisobutyrate (R03055, EC 3.5.2.2). Catalysed by dihydropyrimidinase: CRMP.
6. (R)-3-Ureidoisobutyrate => (R)-3-Amino-2-methylpropanoate. (R)-3-Ureidoisobutyrate + H2O <=> (R)-3-Amino-2-methylpropanoate + CO2 + Ammonia (R04666, EC 3.5.1.6). Catalysed by beta-ureidopropionase: 106654550, 111693720, 106658764, 106654960.

Pyrimidine deoxyribonucleotide biosynthesis, UDP => dTTP (module M00938, complete in this genome)
1. UDP => dUDP. dUDP + Thioredoxin disulfide + H2O <=> Thioredoxin + UDP (R02018, EC 1.17.4.1). Catalysed by ribonucleoside-diphosphate reductase subunit M1: RnrL (106660205); ribonucleoside-diphosphate reductase subunit M2: RnrS (106659627).
2. dUDP <=> dUTP. ATP + dUDP <=> ADP + dUTP (R02331, EC 2.7.4.6). Catalysed by nucleoside-diphosphate kinase: awd (106652460), nmdyn-D6 (106656614); adenylate/nucleoside-diphosphate kinase: 111694540.
3. dUTP => dUMP. dUTP + H2O <=> dUMP + Diphosphate (R02100, EC 3.6.1.23). Catalysed by dUTP diphosphatase: 106651435.
4. dUMP => dTMP. dUMP + 5,10-Methylenetetrahydrofolate <=> Dihydrofolate + dTMP (R02101, EC 2.1.1.45). Catalysed by thymidylate synthase: 106651195, Ts (106651166).
5. dTMP => dTDP. ATP + dTMP <=> ADP + dTDP (R02094, EC 2.7.4.9). Catalysed by dTMP kinase: 106649458.
6. dTDP <=> dTTP. ATP + dTDP <=> ADP + dTTP (R02093, EC 2.7.4.6). Catalysed by nucleoside-diphosphate kinase: awd, nmdyn-D6; adenylate/nucleoside-diphosphate kinase: 111694540.

Pyrimidine ribonucleotide biosynthesis, UMP => UDP/UTP,CDP/CTP (module M00052, complete in this genome)
1. UMP <=> UDP. ATP + UMP <=> ADP + UDP (R00158, EC 2.7.4.14). Catalysed by UMP-CMP kinase: Dak1 (106650952).
2. UDP <=> UTP. ATP + UDP <=> ADP + UTP (R00156, EC 2.7.4.6). Catalysed by nucleoside-diphosphate kinase: awd, nmdyn-D6; adenylate/nucleoside-diphosphate kinase: 111694540.
3. UTP => CTP. ATP + UTP + Ammonia <=> ADP + Orthophosphate + CTP (R00571, EC 6.3.4.2). Catalysed by CTP synthase: 106649463, 106651968. Alternatively: ATP + UTP + L-Glutamine + H2O <=> ADP + Orthophosphate + CTP + L-Glutamate (R00573, EC 6.3.4.2). Catalysed by CTP synthase: 106649463, 106651968.
4. CTP <=> CDP. ATP + CDP <=> ADP + CTP (R00570, EC 2.7.4.6). Catalysed by nucleoside-diphosphate kinase: awd, nmdyn-D6; adenylate/nucleoside-diphosphate kinase: 111694540.

Deoxyribonucleotide biosynthesis, ADP/GDP/CDP/UDP => dATP/dGTP/dCTP/dUTP (module M00053, complete in this genome)
1. ADP => dADP. dADP + Thioredoxin disulfide + H2O <=> Thioredoxin + ADP (R02017, EC 1.17.4.1). Catalysed by ribonucleoside-diphosphate reductase subunit M1: RnrL; ribonucleoside-diphosphate reductase subunit M2: RnrS.
2. dADP => dATP. ATP + dADP <=> ADP + dATP (R01137, EC 2.7.4.6). Catalysed by nucleoside-diphosphate kinase: awd, nmdyn-D6; adenylate/nucleoside-diphosphate kinase: 111694540.
3. New starting compound: GDP => dGDP. dGDP + Thioredoxin disulfide + H2O <=> GDP + Thioredoxin (R02019, EC 1.17.4.1). Catalysed by ribonucleoside-diphosphate reductase subunit M1: RnrL; ribonucleoside-diphosphate reductase subunit M2: RnrS.
4. dGDP => dGTP. ATP + dGDP <=> ADP + dGTP (R01857, EC 2.7.4.6). Catalysed by nucleoside-diphosphate kinase: awd, nmdyn-D6; adenylate/nucleoside-diphosphate kinase: 111694540.
5. New starting compound: CDP => dCDP. dCDP + Thioredoxin disulfide + H2O <=> Thioredoxin + CDP (R02024, EC 1.17.4.1). Catalysed by ribonucleoside-diphosphate reductase subunit M1: RnrL; ribonucleoside-diphosphate reductase subunit M2: RnrS.
6. dCDP <=> dCTP. ATP + dCDP <=> ADP + dCTP (R02326, EC 2.7.4.6). Catalysed by nucleoside-diphosphate kinase: awd, nmdyn-D6; adenylate/nucleoside-diphosphate kinase: 111694540.
7. New starting compound: UDP => dUDP. Reaction R02018 (RnrL, RnrS), as in step 1 of module M00938.
8. dUDP <=> dUTP. Reaction R02331 (awd, nmdyn-D6, 111694540), as in step 2 of module M00938.

De novo pyrimidine biosynthesis, glutamine (+ PRPP) => UMP (module M00051, partly present)
1. L-Glutamine => Carbamoyl phosphate. 2 ATP + L-Glutamine + HCO3- + H2O <=> 2 ADP + Orthophosphate + L-Glutamate + Carbamoyl phosphate (R00575, EC 6.3.5.5). Catalysed by carbamoyl-phosphate synthase / aspartate carbamoyltransferase / dihydroorotase: rudimentary (106658586).
2. Carbamoyl phosphate => N-Carbamoyl-L-aspartate. Carbamoyl phosphate + L-Aspartate <=> Orthophosphate + N-Carbamoyl-L-aspartate (R01397, EC 2.1.3.2). Catalysed by carbamoyl-phosphate synthase / aspartate carbamoyltransferase / dihydroorotase: rudimentary.
3. N-Carbamoyl-L-aspartate <=> (S)-Dihydroorotate. (S)-Dihydroorotate + H2O <=> N-Carbamoyl-L-aspartate (R01993, EC 3.5.2.3). Catalysed by carbamoyl-phosphate synthase / aspartate carbamoyltransferase / dihydroorotase: rudimentary.
4. (S)-Dihydroorotate <=> Orotate. (S)-Dihydroorotate + Quinone <=> Orotate + Hydroquinone (R01868, EC 1.3.5.2). Catalysed by dihydroorotate dehydrogenase: Dhod (106658449).
5. Orotate + 5-Phospho-alpha-D-ribose 1-diphosphate <=> Orotidine 5'-phosphate. Orotidine 5'-phosphate + Diphosphate <=> Orotate + 5-Phospho-alpha-D-ribose 1-diphosphate (R01870, EC 2.4.2.10). Catalysed by uridine monophosphate synthetase: r-l (106648197).
6. Orotidine 5'-phosphate => UMP. Orotidine 5'-phosphate <=> UMP + CO2 (R00965, EC 4.1.1.23). Catalysed by uridine monophosphate synthetase: r-l.

Further reactions
UMP => Uridine. UMP + H2O <=> Uridine + Orthophosphate (R00963, EC 3.1.3.5). Catalysed by 5'-nucleotidase: Nt5b (106657082); 5'-nucleotidase: 106658938.
Uridine => UMP. ATP + Uridine <=> ADP + UMP (R00964, EC 2.7.1.48). Catalysed by uridine kinase: l(2)k01209 (106653047), Uck (106656197).
Uridine => UMP. UTP + Uridine <=> UDP + UMP (R00967). Catalysed by uridine kinase: l(2)k01209, Uck.
Uridine => UMP. GTP + Uridine <=> GDP + UMP (R00968, EC 2.7.1.48). Catalysed by uridine kinase: l(2)k01209, Uck.
Uridine => UMP. ITP + Uridine <=> IDP + UMP (R00970). Catalysed by uridine kinase: l(2)k01209, Uck.
Uridine <=> Uracil. Uridine + Orthophosphate <=> Uracil + alpha-D-Ribose 1-phosphate (R01876, EC 2.4.2.3). Catalysed by uridine phosphorylase: 106648350, 106648352.
Uridine => UMP. dGTP + Uridine <=> dGDP + UMP (R01880). Catalysed by uridine kinase: l(2)k01209, Uck.
Uridine => UMP. dTTP + Uridine <=> dTDP + UMP (R02097). Catalysed by uridine kinase: l(2)k01209, Uck.
Uridine => UMP. dCTP + Uridine <=> dCDP + UMP (R02327). Catalysed by uridine kinase: l(2)k01209, Uck.
Uridine => UMP. dUTP + Uridine <=> dUDP + UMP (R02332). Catalysed by uridine kinase: l(2)k01209, Uck.
UDP => UMP. UDP + H2O <=> UMP + Orthophosphate (R00155, EC 3.6.1.6). Catalysed by ectonucleoside triphosphate diphosphohydrolase 5/6: 106654454; soluble calcium-activated nucleotidase 1: 106658784, 106660046.
dUMP => dUDP. ATP + dUMP <=> ADP + dUDP (R02098, EC 2.7.4.9). Catalysed by dTMP kinase: 106649458.
dUMP => Deoxyuridine. dUMP + H2O <=> Deoxyuridine + Orthophosphate (R02102, EC 3.1.3.5, 3.1.3.89). Catalysed by 5'-nucleotidase: Nt5b; 5'-deoxynucleotidase: 106652907; 5'-nucleotidase: 106658938.
Deoxyuridine <=> Uracil. Deoxyuridine + Orthophosphate <=> Uracil + 2-Deoxy-D-ribose 1-phosphate (R02484, EC 2.4.2.3). Catalysed by uridine phosphorylase: 106648350, 106648352.
dTMP => Thymidine. dTMP + H2O <=> Thymidine + Orthophosphate (R01569, EC 3.1.3.5, 3.1.3.89). Catalysed by 5'-nucleotidase: Nt5b; 5'-deoxynucleotidase: 106652907; 5'-nucleotidase: 106658938.
Cytidine => CMP. ATP + Cytidine <=> ADP + CMP (R00513, EC 2.7.1.48). Catalysed by uridine kinase: l(2)k01209, Uck.
CMP => Cytidine. CMP + H2O <=> Cytidine + Orthophosphate (R00511, EC 3.1.3.5, 3.1.3.91). Catalysed by 5'-nucleotidase: Nt5b; 5'-nucleotidase: 106658938; 7-methylguanosine nucleotidase: 106650473, cN-IIIB (106651198), 106650474.
Cytidine => CMP. UTP + Cytidine <=> UDP + CMP (R00516). Catalysed by uridine kinase: l(2)k01209, Uck.
CMP <=> CDP. ATP + CMP <=> ADP + CDP (R00512, EC 2.7.4.14). Catalysed by UMP-CMP kinase: Dak1.
dCMP => dUMP. dCMP + H2O <=> dUMP + Ammonia (R01663, EC 3.5.4.12). Catalysed by dCMP deaminase: 106650892.
dCMP => Deoxycytidine. dCMP + H2O <=> Deoxycytidine + Orthophosphate (R01664, EC 3.1.3.5, 3.1.3.89). Catalysed by 5'-nucleotidase: Nt5b; 5'-deoxynucleotidase: 106652907; 5'-nucleotidase: 106658938.
dCMP <=> dCDP. ATP + dCMP <=> ADP + dCDP (R01665, EC 2.7.4.14). Catalysed by UMP-CMP kinase: Dak1.
2'-Deoxy-5-hydroxymethylcytidine-5'-diphosphate => 2'-Deoxy-5-hydroxymethylcytidine-5'-triphosphate. 2'-Deoxy-5-hydroxymethylcytidine-5'-diphosphate + ATP <=> 2'-Deoxy-5-hydroxymethylcytidine-5'-triphosphate + ADP (R00139, EC 2.7.4.6). Catalysed by nucleoside-diphosphate kinase: awd, nmdyn-D6.
Deoxycytidine => Deoxyuridine. Deoxycytidine + H2O <=> Deoxyuridine + Ammonia (R02485, EC 3.5.4.5). Catalysed by cytidine deaminase: 106650418.
Cytidine => CMP. GTP + Cytidine <=> GDP + CMP (R00517, EC 2.7.1.48). Catalysed by uridine kinase: l(2)k01209, Uck.
Cytidine => CMP. dATP + Cytidine <=> dADP + CMP (R01548). Catalysed by uridine kinase: l(2)k01209, Uck.
Cytidine => Uridine. Cytidine + H2O <=> Uridine + Ammonia (R01878, EC 3.5.4.5). Catalysed by cytidine deaminase: 106650418.
Cytidine => CMP. dGTP + Cytidine <=> dGDP + CMP (R02091). Catalysed by uridine kinase: l(2)k01209, Uck.
Cytidine => CMP. dCTP + Cytidine <=> dCDP + CMP (R02371). Catalysed by uridine kinase: l(2)k01209, Uck.
Cytidine => CMP. dUTP + Cytidine <=> dUDP + CMP (R02372). Catalysed by uridine kinase: l(2)k01209, Uck.
P1,P4-Bis(5'-uridyl) tetraphosphate => UTP. P1,P4-Bis(5'-uridyl) tetraphosphate + H2O <=> UTP + UMP (R00969, EC 3.6.1.17). Catalysed by bis(5'-nucleosidyl)-tetraphosphatase: 106654969, Apf (106650894).

Modules complete in this genome
Pyrimidine degradation, uracil => beta-alanine, thymine => 3-aminoisobutanoate (M00046)
Pyrimidine ribonucleotide biosynthesis, UMP => UDP/UTP,CDP/CTP (M00052)
Deoxyribonucleotide biosynthesis, ADP/GDP/CDP/UDP => dATP/dGTP/dCTP/dUTP (M00053)
Pyrimidine deoxyribonucleotide biosynthesis, UDP => dTTP (M00938)
